A KEGG organism pathway
Organism: Streptococcus pneumoniae INV200 (serotype 14) (Prokaryotes > Bacteria > Bacilli > Streptococcus)
The steps and any description are KEGG's general ones. This genome's genes are matched to them by orthology.

## Reaction sequence 1
1. UDP => dUDP. dUDP + Thioredoxin disulfide + H2O <=> Thioredoxin + UDP (R02018, EC 1.17.4.1). Catalysed by ribonucleoside-diphosphate reductase alpha chain: SPNINV200_10500; ribonucleoside-diphosphate reductase beta chain: SPNINV200_10490.
2. dUDP <=> dUTP. ATP + dUDP <=> ADP + dUTP (R02331, EC 2.7.4.6). Catalysed by nucleoside-diphosphate kinase: ndk (SPNINV200_17710).
3. dUTP => dUMP. dUTP + H2O <=> dUMP + Diphosphate (R02100, EC 3.6.1.23). Catalysed by dUTP diphosphatase: SPNINV200_00210.
4. dUMP => dTMP. dUMP + 5,10-Methylenetetrahydrofolate <=> Dihydrofolate + dTMP (R02101, EC 2.1.1.45). Catalysed by thymidylate synthase: thyA (SPNINV200_05910).
5. dTMP => dTDP. ATP + dTMP <=> ADP + dTDP (R02094, EC 2.7.4.9). Catalysed by dTMP kinase: tmk (SPNINV200_08580).
6. dTDP <=> dTTP. ATP + dTDP <=> ADP + dTTP (R02093, EC 2.7.4.6). Catalysed by nucleoside-diphosphate kinase: ndk.

## Reaction sequence 2
1. UMP <=> UDP. ATP + UMP <=> ADP + UDP (R00158, EC 2.7.4.22). Catalysed by uridylate kinase: pyrH (SPNINV200_08630).
2. UDP <=> UTP. ATP + UDP <=> ADP + UTP (R00156, EC 2.7.4.6). Catalysed by nucleoside-diphosphate kinase: ndk.
3. UTP => CTP. ATP + UTP + Ammonia <=> ADP + Orthophosphate + CTP (R00571, EC 6.3.4.2). Catalysed by CTP synthase: pyrG (SPNINV200_04390). Alternatively: ATP + UTP + L-Glutamine + H2O <=> ADP + Orthophosphate + CTP + L-Glutamate (R00573, EC 6.3.4.2). Catalysed by CTP synthase: pyrG.
4. CTP <=> CDP. ATP + CDP <=> ADP + CTP (R00570, EC 2.7.4.6). Catalysed by nucleoside-diphosphate kinase: ndk.

## Reaction sequence 3
1. ADP => dADP. dADP + Thioredoxin disulfide + H2O <=> Thioredoxin + ADP (R02017, EC 1.17.4.1). Catalysed by ribonucleoside-diphosphate reductase alpha chain: SPNINV200_10500; ribonucleoside-diphosphate reductase beta chain: SPNINV200_10490.
2. dADP => dATP. ATP + dADP <=> ADP + dATP (R01137, EC 2.7.4.6). Catalysed by nucleoside-diphosphate kinase: ndk.
3. New starting compound: GDP => dGDP. dGDP + Thioredoxin disulfide + H2O <=> GDP + Thioredoxin (R02019, EC 1.17.4.1). Catalysed by ribonucleoside-diphosphate reductase alpha chain: SPNINV200_10500; ribonucleoside-diphosphate reductase beta chain: SPNINV200_10490.
4. dGDP => dGTP. ATP + dGDP <=> ADP + dGTP (R01857, EC 2.7.4.6). Catalysed by nucleoside-diphosphate kinase: ndk.
5. New starting compound: CDP => dCDP. dCDP + Thioredoxin disulfide + H2O <=> Thioredoxin + CDP (R02024, EC 1.17.4.1). Catalysed by ribonucleoside-diphosphate reductase alpha chain: SPNINV200_10500; ribonucleoside-diphosphate reductase beta chain: SPNINV200_10490.
6. dCDP <=> dCTP. ATP + dCDP <=> ADP + dCTP (R02326, EC 2.7.4.6). Catalysed by nucleoside-diphosphate kinase: ndk.
7. New starting compound: UDP => dUDP. Reaction R02018 (SPNINV200_10500, SPNINV200_10490), as in step 1 of reaction sequence 1.
8. dUDP <=> dUTP. Reaction R02331 (ndk), as in step 2 of reaction sequence 1.

## Reaction sequence 4
1. L-Glutamine => Carbamoyl phosphate. 2 ATP + L-Glutamine + HCO3- + H2O <=> 2 ADP + Orthophosphate + L-Glutamate + Carbamoyl phosphate (R00575, EC 6.3.5.5). Catalysed by carbamoyl-phosphate synthase large subunit: carB (SPNINV200_11640); carbamoyl-phosphate synthase small subunit: carA (SPNINV200_11650).
2. Carbamoyl phosphate => N-Carbamoyl-L-aspartate. Carbamoyl phosphate + L-Aspartate <=> Orthophosphate + N-Carbamoyl-L-aspartate (R01397, EC 2.1.3.2). Catalysed by aspartate carbamoyltransferase catalytic subunit: pyrB (SPNINV200_11660).
3. N-Carbamoyl-L-aspartate <=> (S)-Dihydroorotate. (S)-Dihydroorotate + H2O <=> N-Carbamoyl-L-aspartate (R01993, EC 3.5.2.3). Catalysed by dihydroorotase: pyrC (SPNINV200_10600).
4. (S)-Dihydroorotate <=> Orotate. (S)-Dihydroorotate + Fumarate <=> Orotate + Succinate (R01867, EC 1.3.98.1). Catalysed by dihydroorotate dehydrogenase (fumarate): pyrD (SPNINV200_06750). Alternatively: (S)-Dihydroorotate + NAD+ <=> Orotate + H+ + NADH (R01869, EC 1.3.1.14). Catalysed by dihydroorotate dehydrogenase electron transfer subunit: pyrK (SPNINV200_08840); dihydroorotate dehydrogenase (NAD+) catalytic subunit: pyrD (SPNINV200_08850).
5. Orotate + 5-Phospho-alpha-D-ribose 1-diphosphate <=> Orotidine 5'-phosphate. Orotidine 5'-phosphate + Diphosphate <=> Orotate + 5-Phospho-alpha-D-ribose 1-diphosphate (R01870, EC 2.4.2.10). Catalysed by orotate phosphoribosyltransferase: pyrE (SPNINV200_06190).
6. Orotidine 5'-phosphate => UMP. Orotidine 5'-phosphate <=> UMP + CO2 (R00965, EC 4.1.1.23). Catalysed by orotidine-5'-phosphate decarboxylase: pyrF (SPNINV200_06180).

## Further reactions
3-Oxopropanoate => 3-Hydroxypropanoate. 3-Hydroxypropanoate + NADP+ <=> 3-Oxopropanoate + NADPH + H+ (R09289, EC 1.1.1.-). Catalysed by 3-hydroxy acid dehydrogenase / malonic semialdehyde reductase: SPNINV200_17310.
Uracil => UMP. UMP + Diphosphate <=> Uracil + 5-Phospho-alpha-D-ribose 1-diphosphate (R00966, EC 2.4.2.9). Catalysed by uracil phosphoribosyltransferase: upp (SPNINV200_06580); pyrimidine operon attenuation protein / uracil phosphoribosyltransferase: pyrR (SPNINV200_11670).
UMP => Uridine. UMP + H2O <=> Uridine + Orthophosphate (R00963, EC 3.1.3.-). Catalysed by pyrimidine 5'-nucleotidase: SPNINV200_10560.
Uridine => UMP. ATP + Uridine <=> ADP + UMP (R00964, EC 2.7.1.48). Catalysed by uridine kinase: SPNINV200_01900, udk (SPNINV200_10230).
Uridine => UMP. UTP + Uridine <=> UDP + UMP (R00967). Catalysed by uridine kinase: SPNINV200_01900, udk.
Uridine => UMP. GTP + Uridine <=> GDP + UMP (R00968, EC 2.7.1.48). Catalysed by uridine kinase: SPNINV200_01900, udk.
Uridine => UMP. ITP + Uridine <=> IDP + UMP (R00970). Catalysed by uridine kinase: SPNINV200_01900, udk.
Uridine <=> Uracil. Uridine + Orthophosphate <=> Uracil + alpha-D-Ribose 1-phosphate (R01876, EC 2.4.2.2). Catalysed by pyrimidine-nucleoside phosphorylase: deoA (SPNINV200_07390).
Uridine => UMP. dGTP + Uridine <=> dGDP + UMP (R01880). Catalysed by uridine kinase: SPNINV200_01900, udk.
Uridine => UMP. dTTP + Uridine <=> dTDP + UMP (R02097). Catalysed by uridine kinase: SPNINV200_01900, udk.
Uridine => UMP. dCTP + Uridine <=> dCDP + UMP (R02327). Catalysed by uridine kinase: SPNINV200_01900, udk.
Uridine => UMP. dUTP + Uridine <=> dUDP + UMP (R02332). Catalysed by uridine kinase: SPNINV200_01900, udk.
dUMP => dUDP. ATP + dUMP <=> ADP + dUDP (R02098, EC 2.7.4.9). Catalysed by dTMP kinase: tmk.
dUMP => Deoxyuridine. dUMP + H2O <=> Deoxyuridine + Orthophosphate (R02102, EC 3.1.3.-). Catalysed by pyrimidine 5'-nucleotidase: SPNINV200_10560.
Deoxyuridine => dUMP. ATP + Deoxyuridine <=> ADP + dUMP (R02099, EC 2.7.1.21). Catalysed by thymidine kinase: tdk (SPNINV200_09380).
Deoxyuridine <=> Uracil. Deoxyuridine + Orthophosphate <=> Uracil + 2-Deoxy-D-ribose 1-phosphate (R02484, EC 2.4.2.2). Catalysed by pyrimidine-nucleoside phosphorylase: deoA.
dTMP => Thymidine. dTMP + H2O <=> Thymidine + Orthophosphate (R01569, EC 3.1.3.-). Catalysed by pyrimidine 5'-nucleotidase: SPNINV200_10560.
Thymidine => dTMP. ATP + Thymidine <=> ADP + dTMP (R01567, EC 2.7.1.21). Catalysed by thymidine kinase: tdk.
Thymidine <=> Thymine + 2-Deoxy-D-ribose 1-phosphate. Thymidine + Orthophosphate <=> Thymine + 2-Deoxy-D-ribose 1-phosphate (R01570, EC 2.4.2.2). Catalysed by pyrimidine-nucleoside phosphorylase: deoA.
UTP => dUTP. UTP + Formate <=> dUTP + CO2 + H2O (R11635, EC 1.1.98.6). Catalysed by ribonucleoside-triphosphate reductase (formate): nrdD (SPNINV200_01860).
Cytosine <=> Cytidine. Cytidine + Orthophosphate <=> Cytosine + alpha-D-Ribose 1-phosphate (R02296, EC 2.4.2.2). Catalysed by pyrimidine-nucleoside phosphorylase: deoA.
Cytidine => CMP. ATP + Cytidine <=> ADP + CMP (R00513, EC 2.7.1.48). Catalysed by uridine kinase: SPNINV200_01900, udk.
CMP => Cytidine. CMP + H2O <=> Cytidine + Orthophosphate (R00511, EC 3.1.3.-). Catalysed by pyrimidine 5'-nucleotidase: SPNINV200_10560.
Cytidine => CMP. UTP + Cytidine <=> UDP + CMP (R00516). Catalysed by uridine kinase: SPNINV200_01900, udk.
CMP <=> CDP. ATP + CMP <=> ADP + CDP (R00512, EC 2.7.4.25). Catalysed by CMP/dCMP kinase: cmk (SPNINV200_14340).
dCMP => dUMP. dCMP + H2O <=> dUMP + Ammonia (R01663, EC 3.5.4.12). Catalysed by dCMP deaminase: SPNINV200_06570.
dCMP => Deoxycytidine. dCMP + H2O <=> Deoxycytidine + Orthophosphate (R01664, EC 3.1.3.-). Catalysed by pyrimidine 5'-nucleotidase: SPNINV200_10560.
dCMP <=> dCDP. ATP + dCMP <=> ADP + dCDP (R01665, EC 2.7.4.25). Catalysed by CMP/dCMP kinase: cmk.
2'-Deoxy-5-hydroxymethylcytidine-5'-diphosphate => 2'-Deoxy-5-hydroxymethylcytidine-5'-triphosphate. 2'-Deoxy-5-hydroxymethylcytidine-5'-diphosphate + ATP <=> 2'-Deoxy-5-hydroxymethylcytidine-5'-triphosphate + ADP (R00139, EC 2.7.4.6). Catalysed by nucleoside-diphosphate kinase: ndk.
Deoxycytidine => Deoxyuridine. Deoxycytidine + H2O <=> Deoxyuridine + Ammonia (R02485, EC 3.5.4.5). Catalysed by cytidine deaminase: cdd (SPNINV200_07410).
Cytidine => CMP. GTP + Cytidine <=> GDP + CMP (R00517, EC 2.7.1.48). Catalysed by uridine kinase: SPNINV200_01900, udk.
Cytidine => CMP. dATP + Cytidine <=> dADP + CMP (R01548). Catalysed by uridine kinase: SPNINV200_01900, udk.
Cytidine => Uridine. Cytidine + H2O <=> Uridine + Ammonia (R01878, EC 3.5.4.5). Catalysed by cytidine deaminase: cdd.
Cytidine => CMP. dGTP + Cytidine <=> dGDP + CMP (R02091). Catalysed by uridine kinase: SPNINV200_01900, udk.
Cytidine => CMP. dCTP + Cytidine <=> dCDP + CMP (R02371). Catalysed by uridine kinase: SPNINV200_01900, udk.
Cytidine => CMP. dUTP + Cytidine <=> dUDP + CMP (R02372). Catalysed by uridine kinase: SPNINV200_01900, udk.
CTP => dCTP. CTP + Formate <=> dCTP + CO2 + H2O (R11636, EC 1.1.98.6). Catalysed by ribonucleoside-triphosphate reductase (formate): nrdD.

## Compounds on the reference map, across all species
UDP; DNA; RNA; CMP; CTP; L-Glutamine; UTP; Urea; beta-Alanine; UMP; Uracil; CDP; 5-Phospho-alpha-D-ribose 1-diphosphate; Carbamoyl phosphate; Thymine; Thymidine; 3-Oxopropanoate; dCMP; Orotate; Uridine; (S)-Dihydroorotate; dTDP; dTMP; dUMP; Cytosine; Malonate; 5,6-Dihydrouracil; N-Carbamoyl-L-aspartate; dCTP; dTTP; dUTP; Cytidine; Deoxyuridine; 2-Deoxy-D-ribose 1-phosphate; dCDP; Barbiturate; Deoxycytidine; 3',5'-Cyclic CMP; 3-Hydroxypropanoate; Orotidine 5'-phosphate; Pseudouridine 5'-phosphate; (R)-3-Amino-2-methylpropanoate; dUDP; 3'-UMP; Carbamate; Pseudouridine; Methylmalonate; 2',3'-Cyclic CMP; 2',3'-Cyclic UMP; 5-Methylcytosine; 3-Ureidopropionate; 5-Hydroxymethyldeoxycytidylate; 5-Methylbarbiturate; 3'-CMP; P1,P4-Bis(5'-uridyl) tetraphosphate; 2'-Deoxy-5-hydroxymethylcytidine-5'-diphosphate; 2'-Deoxy-5-hydroxymethylcytidine-5'-triphosphate; 3-Oxo-3-ureidopropanoate; (Z)-3-Ureidoacrylate peracid; (Z)-3-Peroxyaminoacrylate; Aminoacrylate; Ureidoacrylate; 3-Oxo-3-ureidoisobutyrate; (R)-5,6-Dihydrothymine; (R)-3-Ureidoisobutyrate; 3',5'-Cyclic UMP

The pathway described above: Pyrimidine metabolism - Streptococcus pneumoniae INV200 (serotype 14)
KEGG pathway snv00240
Class: Metabolism > Nucleotide metabolism

## Modules complete in this genome
Pyrimidine ribonucleotide biosynthesis, UMP => UDP/UTP,CDP/CTP (M00052)
Deoxyribonucleotide biosynthesis, ADP/GDP/CDP/UDP => dATP/dGTP/dCTP/dUTP (M00053)
Pyrimidine deoxyribonucleotide biosynthesis, UDP => dTTP (M00938)

## Related pathways
Pentose phosphate pathway; Arginine biosynthesis; Alanine, aspartate and glutamate metabolism; Valine, leucine and isoleucine degradation
